7-cyano-7-deazaguanine biosynthesis in Mycobacterium bohemicum

Class: Purine metabolism. Proteins placed by automatic annotation (unreviewed entries).

Member: 6-carboxytetrahydropterin synthase (EC 4.1.2.50). Genes: AWB93_22750 (A0A1X1QWM9)
  7,8-dihydroneopterin 3'-triphosphate + H2O = 6-carboxy-5,6,7,8-tetrahydropterin + triphosphate + acetaldehyde + 2 H(+) [RHEA:27966]
Member: 7-carboxy-7-deazaguanine synthase (EC 4.3.99.3). Genes: queE (AWB93_22745, A0A1X1QWY6)
  6-carboxy-5,6,7,8-tetrahydropterin + H(+) = 7-carboxy-7-carbaguanine + NH4(+) [RHEA:27974]
Member: 7-cyano-7-deazaguanine synthase (EC 6.3.4.20). Genes: queC (AWB93_22740, A0A1X1QWU2)
  7-carboxy-7-carbaguanine + NH4(+) + 2 ATP = 7-cyano-7-carbaguanine + 2 AMP + 2 diphosphate + 2 H(+) [RHEA:27982]
